Phosphatidylglycerol biosynthesis in Caryophanon latum

Class: Phospholipid metabolism. Proteins placed by automatic annotation (unreviewed entries).

Sub-pathway: phosphatidylglycerol from CDP-diacylglycerol
Step 1 of 2: CDP-diacylglycerol--glycerol-3-phosphate 1-phosphatidyltransferase (EC 2.7.8.5). Genes: A6K76_07010 (A0A1C0YYW8)
  a CDP-1,2-diacyl-sn-glycerol + sn-glycerol 3-phosphate = a 1,2-diacyl-sn-glycero-3-phospho-(1'-sn-glycero-3'-phosphate) + CMP + H(+) [RHEA:12593]

Not placed at a step:
Other members. Genes: A6K76_09945 (A0A1C0YV89)
